Organism: Piptocephalis cylindrospora. Proteins placed by automatic annotation (unreviewed entries).

Sub-pathway: protein N(6)-(lipoyl)lysine from octanoyl-[acyl-carrier-protein]
Step 1 of 2: lipoyl(octanoyl) transferase (EC 2.3.1.181). Genes: BJ684DRAFT_7578 (A0A4P9Y7M5)
  octanoyl-[ACP] + L-lysyl-[protein] = N(6)-octanoyl-L-lysyl-[protein] + holo-[ACP] + H(+) [RHEA:17665]

Pathway: protein lipoylation via endogenous pathway (protein modification) in Piptocephalis cylindrospora.
